Glycerol degradation via glycerol kinase pathway in Halorientalis persicus

Class: Polyol metabolism. Proteins placed by automatic annotation (unreviewed entries).

Sub-pathway: sn-glycerol 3-phosphate from glycerol
Step 1 of 1: glycerol kinase (EC 2.7.1.30). Genes: glpK (SAMN05216388_1001410, A0A1H8DYP7)
  glycerol + ATP = sn-glycerol 3-phosphate + ADP + H(+) [RHEA:21644]

Sub-pathway: glycerone phosphate from sn-glycerol 3-phosphate (anaerobic route)
Step 1 of 1: glycerol-3-phosphate dehydrogenase (EC 1.1.5.3). Genes: SAMN05216388_1001411 (A0A1H8DXH1)
  a quinone + sn-glycerol 3-phosphate = dihydroxyacetone phosphate + a quinol [RHEA:18977]
